CTP biosynthesis via salvage pathway in [Borrelia] finlandensis

Class: Pyrimidine metabolism. Proteins placed by automatic annotation (unreviewed entries).

Sub-pathway: CTP from cytidine
Step 1 of 3: uridine/cytidine kinase (EC 2.7.1.48). Genes: udk (BSV1_0015, A0A826H220)
  cytidine + ATP = CMP + ADP + H(+) [RHEA:24674]
  uridine + ATP = UMP + ADP + H(+) [RHEA:16825]
